One subsystem of EMBL GEMs Gordonia amarae NBRC 15530, a genome-scale metabolic model of Gordonia amarae NBRC 15530: 5 reactions and 4 genes.
The model file names no subsystems; reactions are grouped by the subsystem or pathway that their identifiers have in BiGG, VMH, KEGG or MetaCyc, so a group may be only a fragment of its pathway.

1. 4-hydroxybutanoyl-CoA dehydratase
   4-Hydroxybutanoyl-CoA -> H2O + Vinylacetyl-CoA  (cytosol)
   Genes: WP_005185829.1

2. R R  butanediol dehydrogenase, EC 1.1.1.4
   Nicotinamide adenine dinucleotide + R R 2 3 Butanediol <-> H+ + Nicotinamide adenine dinucleotide - reduced + R Acetoin  (cytosol)
   Genes: WP_005182394.1

3. Acetoin dehydrogenase, EC 1.1.1.303
   Nicotinamide adenine dinucleotide + R Acetoin -> H+ + Nicotinamide adenine dinucleotide - reduced + Diacetyl  (cytosol)
   Genes: WP_040515905.1

4. Acetoin dehydrogenase
   Nicotinamide adenine dinucleotide phosphate + R Acetoin -> H+ + Nicotinamide adenine dinucleotide phosphate - reduced + Diacetyl  (cytosol)
   Genes: WP_040515905.1

5. HCO3 equilibration reaction, EC 4.2.1.1
   CO2 + H2O <-> H+ + Bicarbonate  (cytosol)
   Genes: WP_005191569.1 (can also be spontaneous)

Subsystem: Butanoate metabolism